One subsystem of EMBL GEMs Spiribacter curvatus UAH SP71, a genome-scale metabolic model of Spiribacter curvatus UAH SP71: 28 reactions and 18 genes.
The model file names no subsystems; reactions are grouped by the subsystem or pathway that their identifiers have in BiGG, VMH, KEGG or MetaCyc, so a group may be only a fragment of its pathway.

1. Calcium / sodium antiporter (1:1)
   Calcium [cytosol] + Sodium [periplasm] <-> Sodium [cytosol] + Calcium [periplasm]
   Genes: WP_041382478.1

2. Chloride transport out via proton antiport (2:1) (periplasm)
   H+ [cytosol] + 2 Chloride [periplasm] -> 2 Chloride [cytosol] + H+ [periplasm]
   Genes: WP_023368064.1

3. Cobalt (Co+2) transport out via proton antiport (periplasm)
   Co2+ [cytosol] + H+ [periplasm] -> H+ [cytosol] + Co2+ [periplasm]
   Genes: WP_023365052.1

4. FMNH2-dependent monooxygenase (methanesulfonate), EC 1.14.14.5
   Reduced FMN + Methanesulfonate + O2 -> Formaldehyde + FMN + H+ + H2O + Sulfite  (cytosol)

5. Iron (III) transport via ABC system (periplasm to cytoplasm), EC 3.6.3.30
   ATP [cytosol] + H2O [cytosol] + Fe3+ [periplasm] -> ADP [cytosol] + Fe3+ [cytosol] + H+ [cytosol] + Phosphate [cytosol]
   Genes: WP_023367253.1 and WP_023367258.1 and WP_041382379.1

6. Fe-enterobactin transport via ABC system (periplasm), EC 3.6.3.34
   ATP [cytosol] + H2O [cytosol] + Fe-enterobactin [periplasm] -> ADP [cytosol] + Fe-enterobactin [cytosol] + H+ [cytosol] + Phosphate [cytosol]

7. Fe-enterobactin reduction (Fe(III)-unloading)
   Flavin adenine dinucleotide reduced + 2 Fe-enterobactin -> 2 Enterochelin + Flavin adenine dinucleotide oxidized + 2 Fe2+ + 2 H+  (cytosol)

8. Enterochelin transport (secretion periplasm)
   Enterochelin [periplasm] + H+ [periplasm] -> H+ [cytosol] + Enterochelin [extracellular space]
   Genes: WP_023368008.1 or WP_041381534.1

9. Magnesium (Mg+2) ABC transporter (ubtake, periplasm), EC 3.6.3.2
   ATP [cytosol] + H2O [cytosol] + Magnesium [periplasm] -> ADP [cytosol] + H+ [cytosol] + Magnesium [cytosol] + Phosphate [cytosol]
   Genes: WP_023365880.1

10. Manganese (Mn+2) transport out via proton antiport (periplasm)
   Mn2+ [cytosol] + H+ [periplasm] -> H+ [cytosol] + Mn2+ [periplasm]
   Genes: WP_023365052.1

11. Sodium transport out via proton antiport (cytoplasm to periplasm)
   Sodium [cytosol] + H+ [periplasm] -> H+ [cytosol] + Sodium [periplasm]
   Genes: WP_023365501.1 or WP_051373224.1

12. Ammonia reversible transport (periplasm)
   Ammonium [periplasm] <-> Ammonium [cytosol]
   Genes: none (spontaneous)

13. Nickle (Ni+2) transport out via proton antiport (periplasm)
   Nickel [cytosol] + H+ [periplasm] -> H+ [cytosol] + Nickel [periplasm]
   Genes: WP_023365052.1

14. Nitrite transport in via proton symport, reversible (periplasm)
   H+ [periplasm] + Nitrite [periplasm] <-> H+ [cytosol] + Nitrite [cytosol]

15. O2 transport via diffusion (periplasm)
   O2 [periplasm] <-> O2 [cytosol]
   Genes: none (spontaneous)

16. Phosphate reversible transport via symport (periplasm)
   H+ [periplasm] + Phosphate [periplasm] <-> H+ [cytosol] + Phosphate [cytosol]

17. Salmochelin S4 Fe III transport via ABC system periplasm
   ATP [cytosol] + H2O [cytosol] + Salmochelin-S4-Fe-III [periplasm] -> ADP [cytosol] + H+ [cytosol] + Phosphate [cytosol] + Salmochelin-S4-Fe-III [cytosol]

18. Salmochelin S4 Fe III reduction Fe III unloading
   Flavin adenine dinucleotide reduced + 2 Salmochelin-S4-Fe-III -> Flavin adenine dinucleotide oxidized + 2 Fe2+ + 2 H+ + 2 Salmochelin-S4  (cytosol)

19. Salmochelin S4 transport secretion periplasm
   H+ [periplasm] + Salmochelin-S4 [periplasm] -> H+ [cytosol] + Salmochelin-S4 [extracellular space]

20. Sulfate transport in via proton symport (periplasm to cytoplasm)
   H+ [periplasm] + Sulfate [periplasm] -> H+ [cytosol] + Sulfate [cytosol]

21. Cadmium (Cd+2) transport out via proton antiport (periplasm)
   Cadmium [cytosol] + H+ [periplasm] -> H+ [cytosol] + Cadmium [periplasm]
   Genes: WP_023365052.1

22. Cadmium (+2) transport in via permease (no H+)
   Cadmium [periplasm] -> Cadmium [cytosol]

23. Copper (Cu+2) ABC transporter (periplasm), EC 3.6.3.4
   ATP [cytosol] + Cu2+ [cytosol] + H2O [cytosol] -> ADP [cytosol] + H+ [cytosol] + Phosphate [cytosol] + Cu2+ [periplasm]
   Genes: WP_023368150.1

24. Copper transport in via permease (no H+)
   Cu2+ [periplasm] -> Cu2+ [cytosol]

25. Potassium transport in via proton symport (periplasm)
   H+ [periplasm] + Potassium [periplasm] -> H+ [cytosol] + Potassium [cytosol]
   Genes: WP_023364853.1 or (WP_023364853.1 and WP_023364855.1)

26. Potassium transport out via proton antiport (periplasm)
   Potassium [cytosol] + H+ [periplasm] -> H+ [cytosol] + Potassium [periplasm]
   Genes: WP_023365235.1 or WP_023365501.1

27. Zinc (Zn+2) transport out via proton antiport (periplasm)
   Zinc [cytosol] + H+ [periplasm] -> H+ [cytosol] + Zinc [periplasm]
   Genes: WP_023365052.1

28. Zinc (Zn+2) transport via ABC system (periplasm), EC 3.6.3.5
   ATP [cytosol] + H2O [cytosol] + Zinc [periplasm] -> ADP [cytosol] + H+ [cytosol] + Phosphate [cytosol] + Zinc [cytosol]
   Genes: WP_023368369.1 and WP_041382600.1 and WP_041382602.1

Genes: WP_041382478.1, WP_023365052.1, WP_023368064.1, WP_023368150.1, WP_023367253.1, WP_023367258.1, WP_041382379.1, WP_023368008.1, WP_041381534.1, WP_023364853.1, WP_023364855.1, WP_023365235.1, WP_023365501.1, WP_023365880.1, WP_051373224.1, WP_023368369.1, WP_041382600.1, WP_041382602.1

Subsystem: Inorganic Ion Transport and Metabolism